L-histidine biosynthesis in Legionella bozemanae

Class: Amino-acid biosynthesis. Proteins placed by automatic annotation (unreviewed entries).

Sub-pathway: L-histidine from 5-phospho-alpha-D-ribose 1-diphosphate
Step 1 of 9: ATP phosphoribosyltransferase (EC 2.4.2.17). Genes: hisG (Lboz_1162, A0A0W0RUJ6)
  1-(5-phospho-beta-D-ribosyl)-ATP + diphosphate = 5-phospho-alpha-D-ribose 1-diphosphate + ATP [RHEA:18473]
Step 3 of 9: phosphoribosyl-AMP cyclohydrolase (EC 3.5.4.19); phosphoribosyl-ATP diphosphatase (EC 3.6.1.31). Genes: hisIE (Lboz_1169, A0A0W0RUK1)
  1-(5-phospho-beta-D-ribosyl)-5'-AMP + H2O = 1-(5-phospho-beta-D-ribosyl)-5-[(5-phospho-beta-D-ribosylamino)methylideneamino]imidazole-4-carboxamide [RHEA:20049]
  1-(5-phospho-beta-D-ribosyl)-ATP + H2O = 1-(5-phospho-beta-D-ribosyl)-5'-AMP + diphosphate + H(+) [RHEA:22828]
Step 4 of 9: 1-(5-phosphoribosyl)-5-[(5-phosphoribosylamino)methylideneamino]imidazole-4-carboxamide isomerase (EC 5.3.1.16). Genes: hisA (Lboz_1167, A0A0W0RUI7)
  1-(5-phospho-beta-D-ribosyl)-5-[(5-phospho-beta-D-ribosylamino)methylideneamino]imidazole-4-carboxamide = 5-[(5-phospho-1-deoxy-D-ribulos-1-ylimino)methylamino]-1-(5-phospho-beta-D-ribosyl)imidazole-4-carboxamide [RHEA:15469]
Step 5 of 9: imidazole glycerol-phosphate synthase (EC 4.3.2.10). Genes: hisF (Lboz_1168, A0A0W0RV14)
  5-[(5-phospho-1-deoxy-D-ribulos-1-ylimino)methylamino]-1-(5-phospho-beta-D-ribosyl)imidazole-4-carboxamide + L-glutamine = D-erythro-1-(imidazol-4-yl)glycerol 3-phosphate + 5-amino-1-(5-phospho-beta-D-ribosyl)imidazole-4-carboxamide + L-glutamate + H(+) [RHEA:24793]
Step 5 of 9: imidazole glycerol-phosphate synthase (EC 4.3.2.10); glutaminase (EC 3.5.1.2). Genes: hisH (Lboz_1166, A0A0W0RUF0)
  5-[(5-phospho-1-deoxy-D-ribulos-1-ylimino)methylamino]-1-(5-phospho-beta-D-ribosyl)imidazole-4-carboxamide + L-glutamine = D-erythro-1-(imidazol-4-yl)glycerol 3-phosphate + 5-amino-1-(5-phospho-beta-D-ribosyl)imidazole-4-carboxamide + L-glutamate + H(+) [RHEA:24793]
  L-glutamine + H2O = L-glutamate + NH4(+) [RHEA:15889]
Step 6 of 9: imidazoleglycerol-phosphate dehydratase (EC 4.2.1.19); histidinol-phosphatase (EC 3.1.3.15). Genes: hisB (Lboz_1165, A0A0W0RUJ3)
  D-erythro-1-(imidazol-4-yl)glycerol 3-phosphate = 3-(imidazol-4-yl)-2-oxopropyl phosphate + H2O [RHEA:11040]
  L-histidinol phosphate + H2O = L-histidinol + phosphate [RHEA:14465]
Step 7 of 9: histidinol-phosphate transaminase (EC 2.6.1.9). Genes: hisC (Lboz_1164, A0A0W0RUR8), hisC-2 (Lboz_0415, A0A0W0S0E8)
  L-histidinol phosphate + 2-oxoglutarate = 3-(imidazol-4-yl)-2-oxopropyl phosphate + L-glutamate [RHEA:23744]
Step 9 of 9: histidinol dehydrogenase (EC 1.1.1.23). Genes: hisD (Lboz_1163, A0A0W0RUI8)
  L-histidinol + 2 NAD(+) + H2O = L-histidine + 2 NADH + 3 H(+) [RHEA:20641]
